One subsystem of 2792977.4 (emmamglass/bacterialvaginosis_interactions), a genome-scale metabolic model of Gardnerella piotii: 14 reactions and 20 genes.
The model file names no subsystems; reactions are grouped by the subsystem or pathway that their identifiers have in BiGG, VMH, KEGG or MetaCyc, so a group may be only a fragment of its pathway.
Gene identifiers with a prefix, such as acac:EYQ97_09265, appear to be sequence matches in KEGG and can belong to other species.

reaction | equation | compartment | EC | gene rule | PMID
Ribokinase | D-Ribose + ATP <=> ADP + H+ + ribose-5-phosphate | cytosol | 2.7.1.15 | acac:EYQ97_09265 or hbo:Hbor_09670 or gvh:HMPREF9231_0377 or phau:PH4a_17015 | -
5-phosphoribose pyrophosphorylase | ATP + ribose-5-phosphate <=> AMP + H+ + PRPP | cytosol | 2.7.6.1 | gvh:HMPREF9231_0708 or gvh:HMPREF9231_0378 | -
5-phosphoribose isomerase | ribose-5-phosphate <=> D-Ribulose5-phosphate | cytosol | 5.3.1.6 | gvh:HMPREF9231_1170 | -
Erythrose-4-Phosphate Epimerase | D-Ribulose5-phosphate <=> D-Xylulose5-phosphate | cytosol | 5.1.3.1 | gvh:HMPREF9231_0758 | -
D-Xylulose 5-Phosphate D-Glyceraldehyde-3-Phosphate-Lyase (Adding Phosphate; Acetyl-Phosphate-Forming) | Phosphate + D-Xylulose5-phosphate => H2O + Glyceraldehyde3-phosphate + Acetylphosphate | cytosol | 4.1.2.22, 4.1.2.9 | gva:HMPREF0424_0625 | -
Transaldolase | Glyceraldehyde3-phosphate + Sedoheptulose7-phosphate <=> D-fructose-6-phosphate + D-Erythrose4-phosphate | cytosol | 2.2.1.2 | gvg:HMPREF0421_20790 | -
D-Fructose 6-phosphate:D-glyceraldehyde-3-phosphate glycolaldehyde transferase | D-Xylulose5-phosphate + D-Erythrose4-phosphate <=> Glyceraldehyde3-phosphate + 6-O-phosphonato-beta-D-fructofuranose | cytosol | 2.2.1.1 | gva:HMPREF0424_0902 or apv:Apar_0129 | -
Transketolase | D-Xylulose5-phosphate + alpha-D-Ribose 5-phosphate <=> Glyceraldehyde3-phosphate + Sedoheptulose7-phosphate | cytosol | 2.2.1.1 | gva:HMPREF0424_0902 or apv:Apar_0129 | -
Phosphogluconate Dehydrogenase (Decarboxylating) | 6-Phospho-D-gluconate + NADP <=> NADPH + CO2 + D-Ribulose5-phosphate | cytosol | 1.1.1.351, 1.1.1.44 | snu:SPNA45_01674 or gvh:HMPREF9231_0192 or gvg:HMPREF0421_20299 | -
Deoxyribokinase | deoxyribose-5-phosphate + ADP + H+ <=> Thyminose + ATP | cytosol | 2.7.1.15 | acac:EYQ97_09265 or hbo:Hbor_09670 or gvh:HMPREF9231_0377 or phau:PH4a_17015 | -
Phosphoglucomutase | Ribose 1-phosphate <=> alpha-D-Ribose 5-phosphate | cytosol | 5.4.2.2, 5.4.2.7 | stur:STURON_00823 or gva:HMPREF0424_0298 | -
6-phosphoglucose dehydrogenase | NADP + beta-D-Glucose 6-phosphate <=> 6-phospho-D-glucono-1-5-lactone + NADPH + H+ | cytosol | 1.1.1.49 | gvg:HMPREF0421_21326 | -
6-Phosphogluconolactonase | H2O + 6-phospho-D-glucono-1-5-lactone <=> H+ + 6-Phospho-D-gluconate | cytosol | 3.1.1.31 | gvg:HMPREF0421_21328 | -
Gluconokinase | GLCN + ATP <=> ADP + H+ + 6-Phospho-D-gluconate | cytosol | 2.7.1.12 | gvg:HMPREF0421_20297 | -

Subsystem: Pentose phosphate pathway